XMP biosynthesis via salvage pathway in Companilactobacillus nantensis DSM 16982

Class: Purine metabolism. Proteins placed by automatic annotation (unreviewed entries).

Sub-pathway: XMP from xanthine
Step 1 of 1: xanthine phosphoribosyltransferase (EC 2.4.2.22). Genes: xpt (FD31_GL001146, A0A0R1WCA1)
  XMP + diphosphate = xanthine + 5-phospho-alpha-D-ribose 1-diphosphate [RHEA:10800]
